Organism: Zea mays M162W
Source: MaizeGDB_E2P2_M162W E2P2 pathway table (computationally predicted pathway/genome database)

Reactions in order:
1. a triacyl-sn-glycerol + H2O => a 1,2-diacyl-sn-glycerol + a fatty acid + H+ (EC 3.1.1.34, 3.1.1.3)
   no enzyme is linked to this step in the database
2. a 1,2-diacyl-sn-glycerol + H2O => a 2-acylglycerol + a fatty acid + H+ (EC 3.1.1.116, 3.1.1.79, 3.1.1.34)
   no enzyme is linked to this step in the database
3. a 2-acylglycerol + H2O => glycerol + a fatty acid + H+ (EC 3.1.1.23, 3.1.1.79)
   enzyme: acylglycerol lipase, encoded by Zm00033ab018550, Zm00033ab019700, Zm00033ab028970, Zm00033ab058210, Zm00033ab126560, Zm00033ab138570, Zm00033ab164320, Zm00033ab228560, Zm00033ab282990, Zm00033ab302140, Zm00033ab331010, Zm00033ab376900

Genes (12): Zm00033ab018550, Zm00033ab019700, Zm00033ab028970, Zm00033ab058210, Zm00033ab126560, Zm00033ab138570, Zm00033ab164320, Zm00033ab228560, Zm00033ab282990, Zm00033ab302140, Zm00033ab331010, Zm00033ab376900

Pathway name: triacylglycerol degradation

Identifier: LIPAS-PWY
Synonyms: triacylglyceride degradation; triacylglycerol hydrolysis; lipolysis
Pathway class: Fatty Acid and Lipid Degradation
Linked pathways: a 1-monoglyceride -> monoacylglycerol metabolism; a triglyceride -> diacylglycerol and triacylglycerol biosynthesis
Evidence in the reference record: computational

Summary (from the reference record of this pathway):
Triacylglycerol (TAG) degradation is critical to many plants for which lipids rather than carbohydrates are the major seed storage reserves. The breakdown of the seed storage lipid provides carbon skeletons and energy that can drive postgerminative plant growth before the plant root system and photosynthetic capacity are fully established. TAG degradation occurs in the seed oil body where TAG is deposited and stored. The liberated free fatty acids are transported to glyoxysomes where they are converted to acetyl-CoAs via the beta oxidation pathway (fatty acid β-oxidation II (peroxisome)). The acetyl-CoAs are eventually converted to carbohydrates via glyoxylate cycle (superpathway of glyoxylate cycle and fatty acid degradation). It is generally thought that the hydrolytic attack of TAG primarily occurs at the sn-1 or sn-3 positions but not the sn-2 position. Sn-2 monoacylglycerols are naturally racemized to sn-1 monoacylglycerols to be completely hydrolyzed by monoacylglycerol lipases (pg255 in). Despite the importance of the pathway for plants, there is still not much known about the plant enzymes and genes of the pathway, especially di- and mono-acylglycerol lipases. To date, only an Arabidopsis triacylglycerol lipase has been biochemically and genetically proven to play a role in the breakdown of seed storage TAG during seed germination.
